Glycosylphosphatidylinositol(GPI)-anchor biosynthesis in Phaeosphaeria nodorum (strain SN15 / ATCC MYA-4574 / FGSC 10173)
Subsystem of Path2Models BMID000000140937, a genome-scale metabolic model of Phaeosphaeria nodorum (strain SN15 / ATCC MYA-4574 / FGSC 10173). It holds 10 reactions and 16 genes.
The model assigns no subsystems; reactions are grouped by the KEGG pathway of their KEGG reaction, so a group may be only a fragment of its pathway. Arrows are two-way because the pipeline did not curate directions.

reaction | equation | compartment | EC | gene rule | PMID
MNXR59963_i: R05916_c | UDP + MNXM9315 <-> UDP-N-acetyl-alpha-D-glucosamine(2-) + a 1-phosphatidyl-1D-myo-inositol | intracellular | 2.4.1.198 | SNOG_01004 or SNOG_15770 or SNOG_09191 or SNOG_05512 or SNOG_00338 or SNOG_02016 | -
MNXR16366_i | H2O + MNXM9315 <-> acetate + MNXM7902 | intracellular | 3.5.1.89 | SNOG_09981 | -
MNXR16367_i: R05918_c | CoA + MNXM9282 <-> MNXM7902 + palmitoyl-CoA | intracellular | 2.3.-.- | SNOG_14163 | -
MNXR36236_i: R05919_c | Dolichyl phosphate + MNXM9293 <-> Dolichyl phosphate D-mannose + MNXM9282 | intracellular | - | SNOG_00741 | -
MNXR36238_i: R05922_c | Dolichyl phosphate D-mannose + MNXM9301 <-> MNXM7903 + Dolichyl phosphate | intracellular | 2.4.1.- | SNOG_04981 | -
MNXR60657_i | sn-glycero-3-phosphoethanolamine zwitterion + MNXM7903 <-> MNXM13348 + 1,2-diacyl-sn-glycerol | intracellular | - | SNOG_10046 or SNOG_01512 | -
MNXR59964_i | 1,2-diacyl-sn-glycerol + MNXM9300 <-> sn-glycero-3-phosphoethanolamine zwitterion + MNXM9293 | intracellular | 2.7.-.- | SNOG_12618 | -
MNXR59966_i | sn-glycero-3-phosphoethanolamine zwitterion + MNXM9331 <-> MNXM13363 + 1,2-diacyl-sn-glycerol | intracellular | 2.7.-.- | SNOG_09327 | -
MNXR36357_i | Dolichyl phosphate + MNXM9266 <-> Dolichyl phosphate D-mannose + MNXM7903 | intracellular | - | SNOG_09333 | -
MNXR36237_i | Dolichyl phosphate + MNXM9301 <-> Dolichyl phosphate D-mannose + MNXM9300 | intracellular | 2.4.1.- | SNOG_06214 | -

Genes: SNOG_01004, SNOG_15770, SNOG_09191, SNOG_05512, SNOG_00338, SNOG_02016, SNOG_00741, SNOG_10046, SNOG_01512, SNOG_09981, SNOG_04981, SNOG_12618, SNOG_14163, SNOG_06214, SNOG_09333, SNOG_09327